Organism: Pseudomonas moorei. Proteins placed by automatic annotation (unreviewed entries).

Sub-pathway: pyridoxine 5'-phosphate from D-erythrose 4-phosphate
Step 2 of 5: 4-phosphoerythronate dehydrogenase (EC 1.1.1.290). Genes: pdxB (SAMN04490195_1167, A0A1H1CE66)
  4-phospho-D-erythronate + NAD(+) = (R)-3-hydroxy-2-oxo-4-phosphooxybutanoate + NADH + H(+) [RHEA:18829]
Step 3 of 5: phosphoserine transaminase (EC 2.6.1.52). Genes: serC (SAMN04490195_0966, A0A1H0Z1Y6)
  4-(phosphooxy)-L-threonine + 2-oxoglutarate = (R)-3-hydroxy-2-oxo-4-phosphooxybutanoate + L-glutamate [RHEA:16573]
  O-phospho-L-serine + 2-oxoglutarate = 3-phosphooxypyruvate + L-glutamate [RHEA:14329]
Step 4 of 5: 4-hydroxythreonine-4-phosphate dehydrogenase (EC 1.1.1.262). Genes: pdxA (SAMN04490195_4973, A0A1H1I6M0)
  4-(phosphooxy)-L-threonine + NAD(+) = 3-amino-2-oxopropyl phosphate + CO2 + NADH [RHEA:32275]
Step 5 of 5: pyridoxine 5'-phosphate synthase (EC 2.6.99.2). Genes: pdxJ (SAMN04490195_0424, A0A1H0Y638)
  3-amino-2-oxopropyl phosphate + 1-deoxy-D-xylulose 5-phosphate = pyridoxine 5'-phosphate + phosphate + 2 H2O + H(+) [RHEA:15265]

Pathway: pyridoxine 5'-phosphate biosynthesis (cofactor biosynthesis) in Pseudomonas moorei.
